A KEGG organism pathway
Organism: Listeria swaminathanii UTK S2-0008
Derived from the reference map by orthology, which does not show that the pathway is active here.
Only part of this genome's gene assignments is listed here.

## Reactions
4-Methyl-2-oxopentanoate + Thiamin diphosphate => 3-Methyl-1-hydroxybutyl-ThPP. 4-Methyl-2-oxopentanoate + Thiamin diphosphate <=> 3-Methyl-1-hydroxybutyl-ThPP + CO2 (R07601, EC 1.2.4.4). Catalysed by 2-oxoisovalerate dehydrogenase E1 component subunit alpha: QJV29_006745.
3-Methyl-1-hydroxybutyl-ThPP + Enzyme N6-(lipoyl)lysine <=> [Dihydrolipoyllysine-residue (2-methylpropanoyl)transferase] S-(3-methylbutanoyl)dihydrolipoyllysine + Thiamin diphosphate (R07602, EC 1.2.4.4). Catalysed by 2-oxoisovalerate dehydrogenase E1 component subunit alpha: QJV29_006745.
Enzyme N6-(dihydrolipoyl)lysine => Enzyme N6-(lipoyl)lysine. Enzyme N6-(dihydrolipoyl)lysine + NAD+ <=> Enzyme N6-(lipoyl)lysine + NADH + H+ (R07618, EC 1.8.1.4). Catalysed by dihydrolipoyl dehydrogenase: lpdA (QJV29_005160), lpdA (QJV29_006740).
3-Methyl-2-oxobutanoic acid + Thiamin diphosphate => 2-Methyl-1-hydroxypropyl-ThPP. 3-Methyl-2-oxobutanoic acid + Thiamin diphosphate <=> 2-Methyl-1-hydroxypropyl-ThPP + CO2 (R07599, EC 1.2.4.4). Catalysed by 2-oxoisovalerate dehydrogenase E1 component subunit alpha: QJV29_006745.
2-Methyl-1-hydroxypropyl-ThPP + Enzyme N6-(lipoyl)lysine <=> [Dihydrolipoyllysine-residue (2-methylpropanoyl)transferase] S-(2-methylpropanoyl)dihydrolipoyllysine + Thiamin diphosphate (R07600, EC 1.2.4.4). Catalysed by 2-oxoisovalerate dehydrogenase E1 component subunit alpha: QJV29_006745.
(S)-3-Methyl-2-oxopentanoic acid + Thiamin diphosphate => 2-Methyl-1-hydroxybutyl-ThPP. (S)-3-Methyl-2-oxopentanoic acid + Thiamin diphosphate <=> 2-Methyl-1-hydroxybutyl-ThPP + CO2 (R07603, EC 1.2.4.4). Catalysed by 2-oxoisovalerate dehydrogenase E1 component subunit alpha: QJV29_006745.
Enzyme N6-(lipoyl)lysine + 2-Methyl-1-hydroxybutyl-ThPP => [Dihydrolipoyllysine-residue (2-methylpropanoyl)transferase] S-(2-methylbutanoyl)dihydrolipoyllysine + Thiamin diphosphate. 2-Methyl-1-hydroxybutyl-ThPP + Enzyme N6-(lipoyl)lysine <=> [Dihydrolipoyllysine-residue (2-methylpropanoyl)transferase] S-(2-methylbutanoyl)dihydrolipoyllysine + Thiamin diphosphate (R07604, EC 1.2.4.4). Catalysed by 2-oxoisovalerate dehydrogenase E1 component subunit alpha: QJV29_006745.

Name of this pathway: Valine, leucine and isoleucine degradation - Listeria swaminathanii UTK S2-0008
KEGG pathway liwa00280
Class: Metabolism > Amino acid metabolism
